Exchange and demand reactions in Kitasatospora purpeofusca NRRL B 1817
Subsystem of EMBL GEMs Kitasatospora purpeofusca NRRL B 1817, a genome-scale metabolic model of Kitasatospora purpeofusca NRRL B 1817. It holds 196 reactions.

Boundary reactions, extracellular space, both ways: (S)-Propane-1,2-diol; D-Glucose; H2O; 2',3'-Cyclic AMP; 2',3'-Cyclic CMP; 2',3'-Cyclic GMP; 2',3'-Cyclic UMP; 2-Dehydro-D-gluconate; H+; 2 Hydroxymethyl phenol; 2-Phosphoglycolate; 3,4-Dihydroxybenzoate; 3'-AMP; 3'-cmp; 3'-GMP; 3'-UMP; 4-Hydroxybenzaldehyde; 4-Hydroxybenzoate; L-Alanine; 4-Hydroxy-L-threonine; Chloride; 5-Methylthio-D-ribose; Dextrin; Starch; L-Arabinose; L Arabinitol; 4-Aminobutanoate; Acetaldehyde; N-Acetyl-D-glucosamine; Choline; Phosphate; R Acetoin; Acetyl-cystine-bimane; Adenosine; Inosine; Ammonium; Adenine; Agmatine; L-Malate; D-Alanyl-D-alanine; D-Alanine; L-Glutamine; Glycine; L-Serine; L-Threonine; L-Arginine; AMP; Cys-Gly; Maltose; Maltotriose; Amylose (n=300 repeat units, alpha-1,4-glc); D Arabinose; Fe3+; Arbutin; L-Lysine; Ornithine; Arsenite; Arsenate; Potassium; L-Proline; Beta-Alanine; Cellobiose; Methanol; Alpha Methyl D glucoside; Beta Methylglucoside; Bimane; Butanesulfonate; Butanesulfonate; Benzyl alcohol; Benzoate; Calcium; Choline sulfate; Citrate; Magnesium; Mn2+; Co2+; Zinc; Succinate; CMP; CO2; Cytosine; Cu2+; O2; L-Glutamate; Cytidine; Diacetyl; Deoxyadenosine; DAMP; Decanoate (n-C10:0); DCMP; Deoxycytidine; DGMP; Deoxyguanosine; D-Serine; DTMP; 1-deoxy-D-xylulose; Hexadecenoate (n-C16:1); Ethanesulfonate; Ethanesulfonate; Fe2+; Enterochelin; Folate; D-Fructose; Fumarate; Sn-Glycero-3-phosphoethanolamine; D-Galactose; Galactitol; Reduced glutathione; D-Glucarate; D-Glucuronate; Beta-1,3/1,4-glucan (Barley, n=6, Glc beta1->3,4 Glc); Beta-1,3/1,4-glucan (Barley, n=4, Glc beta1->3,4 Glc); Glycerol 3-phosphate; D-Glyceraldehyde; Glycine betaine; Glycogen (n=1500 repeat units) (glc alpha 1,4/6 glc); Glycerol; GMP; Guanosine; Guanine; Hydrogen sulfide; Protoheme; Hexanesulfonate; L-Histidine; 4-Hydroxyphenylacetate; Hydroquinone; Hypoxanthine; Taurine; Indole 3 acetaldehyde; IMP; Isethionic acid; Isethionate; Lactose; L-Lactate; Laminaribiose; Laminarin (n=30 repeat units, beta -1,3 glc); Maltotetraose; Two linked disacharide pentapeptide murein units (uncrosslinked, middle of chain); Two disacharide linked murein units, pentapeptide crosslinked tetrapeptide (A2pm->D-ala) (middle of chain); Two disacharide linked murein units, pentapeptide corsslinked tripeptide (A2pm->A2pm) (middle of chain); Three linked disacharide pentapeptide murein units (uncrosslinked, middle of chain); Three disacharide linked murein units (pentapeptide crosslinked tetrapeptide (A2pm->D-ala) tetrapeptide corsslinked tetrapeptide (A2pm->D-ala)) (middle of chain); Two disacharide linked murein units, tetrapeptide corsslinked tetrapeptide (A2pm->D-ala) (middle of chain); Three disacharide linked murein units (tetrapeptide crosslinked tetrapeptide (A2pm->D-ala) & tetrapeptide corsslinked tetrapeptide (A2pm->D-ala)) (middle of chain); Two linked disacharide pentapeptide and tetrapeptide murein units (uncrosslinked, middle of chain); Two linked disacharide tetrapeptide murein units (uncrosslinked, middle of chain); Two linked disacharide tetrapeptide and tripeptide murein units (uncrosslinked, middle of chain); Two linked disacharide pentapeptide and tripeptide murein units (uncrosslinked, middle of chain); Melibiose; L-Methionine.

Boundary reactions, extracellular space, both ways: Undecaprenyl-diphospho-N-acetylmuramoyl-(N-acetylglucosamine)-L-ala-D-glu-meso-2,6-diaminopimeloyl-D-ala-D-ala; Undecaprenyl diphosphate; Methanesulfonate; Nitrite; UMP; Nitric oxide; Uridine; Oxaloacetate; Undecaprenyl diphosphate galactose-rhamnose-mannose-abequose-acetyl; Octanoate (n-C8:0); Phenylacetic acid; Phthiocerol dimycocerosate A (Mtb); (R)-Pantothenate; L-Prolinylglycine; Putrescine; Raffinose; Ribitol; Spermidine; Urea; D-Ribose; Salmochelin-S4; Salicin; Shikimate; Sulfur; Sulfoacetate; Sulfoacetate; D-tartrate; Tetrathionate; Thymidine; Thiosulfate; Tetradecenoate (n-C14:1); Uracil; Vanillin; Xanthine; Xanthosine 5'-phosphate; Xanthosine; Xylan (12 backbone units, 3 glcur side chain); Xylan (4 backbone units, 1 glcur side chain); Xylan (8 backbone units, 2 glcur side chain); Xylotriose; D-Xylose; Xylobiose.

Boundary reactions, cytosol, leaves the system: 4-Hydroxy-benzyl alcohol; 5'-deoxyribose; Lipoate (protein bound); Siroheme.